Efferocytosis - Ahaetulla prasina (Asian vine snake)
KEGG pathway apri04148
Organism: Ahaetulla prasina (Asian vine snake) (Eukaryotes > Animals > Reptiles > Squamata)
The steps and any description are KEGG's general ones. This genome's genes are matched to them by orthology.
Class: Cellular Processes > Transport and catabolism

Interactions and regulation (reference wiring, genes placed by orthology):
* CASP3 activates XKR9 group (XKR9, XKR6, XKR7, XKR4).
* CASP3 inhibits ATP8A2 group (ATP8A2, ATP8A1, ATP11A, ATP11B, ATP11C).
* XKR9 group binds BSG.
* XKR9 group changes state to Phosphatidylserine.
* Phosphatidylserine binds MFGE8, GAS6, PROS1, ADGRB1, 131192345 [HAVCR2] and STAB1/STAB2.
* MFGE8 binds ITGAV.
* ITGAV binds ITGB3/ITGB5.
* ITGB3/ITGB5 binds PTK2.
* PTK2 phosphorylates BCAR1.
* BCAR1 binds CRKL/CRK/131198563 [CRK].
* CRKL/CRK/131198563 [CRK] activates DOCK1 by binding.
* DOCK1 activates RAC1.
* RAC1 activates ABCA1.
* GAS6 binds MERTK, AXL and TYRO3.
* MERTK indirectly activates MAPK1/MAPK3.
* MAPK1/MAPK3 indirectly induces expression of PTGS2 and ATP2A2/ATP2A1/131188825 [ATP2A].
* PTGS2 indirectly activates Prostaglandin E2.
* Prostaglandin E2 activates PTGER2/PTGER4.
* PTGER2/PTGER4 indirectly activates CREB1.
* CREB1 induces expression of TGFB1.
* ATP2A2/ATP2A1/131188825 [ATP2A] indirectly inhibits CAMK2A group (CAMK2A, CAMK2G, CAMK2D, CAMK2B).
* CAMK2A group phosphorylates MAPK13 group (MAPK13, MAPK14, MAPK12, MAPK11).
* AXL binds ELMO1.
* ELMO1 binds DOCK1.
* TYRO3 binds ELMO1.
* PROS1 binds MERTK and TYRO3.
* ADGRB1 binds ELMO1.
* 131192345 [HAVCR2] activates RAC1.
* STAB1/STAB2 binds GULP1.
* GULP1 activates RAC1.
* ATP8A2 group binds CDC50A/131184047 [TMEM30].
* ATP8A2 group changes state to Phosphatidylserine.
* ATP binds P2RY2/P2RY6/P2RY12.
* UTP binds P2RY2/P2RY6/P2RY12.
* Sphingosine 1-phosphate binds S1PR1.
* S1PR1 activates NFATC2 group (NFATC2, NFATC1, NFATC3, NFATC4).
* NFATC2 group induces expression of HIF1A/ARNT.
* HIF1A/ARNT induces expression of EPO.
* EPO binds EPOR.
* EPOR activates JAK2.
* JAK2 phosphorylates MAPK1/MAPK3.
* MAPK1/MAPK3 activates CEBPB.
* CEBPB induces expression of PPARG.
* PPARG binds RXRA.
* PPARG induces expression of MERTK, GAS6, MFGE8 and 131187124 [CD36]/131201922 [CD36]/131202478 [CD36].
* THBS1 binds 131187124 [CD36]/131201922 [CD36]/131202478 [CD36].
* 131187124 [CD36]/131201922 [CD36]/131202478 [CD36] indirectly activates MAP2K1/MAP2K2.
* MAP2K1/MAP2K2 phosphorylates MAPK1/MAPK3.
* ANO4 group (ANO4, ANO5, ANO7, ANO9, 131187162 [ANO7]) changes state to Phosphatidylserine.
* CALR3/CALR/131193959 [CALR] binds LRP1 and C1QC/131187010 [C1QA]/131187173 [C1QB].
* C1QC/131187010 [C1QA]/131187173 [C1QB] binds LRP1 and SCARF1.
* LRP1 binds GULP1.
* SCARF1 binds GULP1.
* CD47 binds SIRPA group (SIRPA, 131195361 [SIRPA_B1_G], 131195364 [SIRPA_B1_G], 131195367 [SIRPA_B1_G], 131197775 [SIRPA_B1_G], 131198603 [SIRPA_B1_G]).
* SIRPA group activates PTPN6, PTPN11/131186981 [PTPN11] and PECAM1.
* PECAM1 activates PTPN6.
* PECAM1 binds PECAM1.
* CX3CR1 indirectly induces expression of MERTK.
* ADAM17 group (ADAM17, ADAM10, 131188358 [ADAM10], 131200662 [ADAM9], 131203767 [ADAM9]) inhibits MERTK.
* MEGF11/MEGF10 binds C1QC/131187010 [C1QA]/131187173 [C1QB] and GULP1.
* RAB5A/RAB5B/RAB5C binds TGFBRAP1 group (TGFBRAP1, VPS8, VPS11, VPS16, VPS18, VPS33A).
* S-Adenosyl-L-methionine activates DNMT3A.
* DNMT3A indirectly inhibits DUSP8 group (DUSP8, DUSP7, DUSP4, DUSP5, DUSP16, DUSP2).
* DUSP8 group inhibits MAPK1/MAPK3.
* NAD+ activates SIRT1.
* SIRT1 activates PBX1.
* SLC66A1/131200912 [PQLC2] changes state to L-Arginine.
* VPS11 group (VPS11, VPS16, VPS18, VPS33A, VPS39, VPS41) binds RAB7A/131190271 [RAB7A].
* LIPA group (LIPA, 131200804 [LIPA], 131200808 [LIPA], 131200921 [LIPA]) activates NR1H3/131198422 [NR1H2] and PPARG.
* NR1H3/131198422 [NR1H2] induces expression of ABCA1 and TGFB1.
* PLA2G15 activates PPARG.

Genes:
* 131184083: cytochrome b-c1 complex subunit Rieske, mitochondrial [K00411; EC 7.1.1.8]
* ALOX5 (131194940): polyunsaturated fatty acid 5-lipoxygenase isoform X1 [K00461; EC 1.13.11.34]
* 131195008: uncharacterized protein LOC131195008 [K00461; EC 1.13.11.34]
* LIPA (131200393): lysosomal acid lipase/cholesteryl ester hydrolase [K01052; EC 3.1.1.13]
* 131200804: LOW QUALITY PROTEIN: lipase member K-like [K01052; EC 3.1.1.13]
* 131200808: lysosomal acid lipase/cholesteryl ester hydrolase-like [K01052; EC 3.1.1.13]
* 131200921: lysosomal acid lipase/cholesteryl ester hydrolase-like isoform X1 [K01052; EC 3.1.1.13]
* 131188892: caspase-1-like isoform X1 [K01370; EC 3.4.22.36]
* ARG2 (131187509): arginase-2, mitochondrial [K01476; EC 3.5.3.1]
* ODC1 (131196041): ornithine decarboxylase [K01581; EC 4.1.1.17]
* CASP3 (131202823): caspase-3 [K02187; EC 3.4.22.56]
* PANX1 (131199413): pannexin 1 [K03443]
* PROS1 (131199899): protein S [K03908]
* 131187010: complement C1q subcomponent subunit A [K03986]
* 131187173: complement C1q subcomponent subunit B [K03987]
* C1QC (131187193): complement C1q subcomponent subunit C [K03988]
* CX3CR1 (131193131): CX3C chemokine receptor 1 [K04192]
* PTGER2 (131188084): prostaglandin E receptor 2 [K04259]
* PTGER4 (131191631): prostaglandin E receptor 4 [K04261]
* P2RY2 (131199532): P2Y purinoceptor 2 [K04269]
* P2RY6 (131199533): P2Y purinoceptor 6 [K04272]
* S1PR1 (131196220): sphingosine 1-phosphate receptor 1 [K04288]
* P2RY12 (131200408): P2Y purinoceptor 12 [K04298]
* MAP2K1 (131184910): dual specificity mitogen-activated protein kinase kinase 1 isoform X1 [K04368; EC 2.7.12.2]
* MAP2K2 (131188390): dual specificity mitogen-activated protein kinase kinase 2 [K04369; EC 2.7.12.2]
* MAPK1 (131185647): mitogen-activated protein kinase 1 [K04371; EC 2.7.11.24]
* MAPK3 (131197779): mitogen-activated protein kinase 3 [K04371; EC 2.7.11.24]
* RAC1 (131184996): ras-related C3 botulinum toxin substrate 1 [K04392]
* CASP7 (131201416): caspase-7 [K04397; EC 3.4.22.60]
* 131203871: caspase-3-like [K04397; EC 3.4.22.60]
* CRKL (131185608): C-crk adapter molecule crk [K04438]
* CRK (131188548): C-crk adapter molecule crk [K04438]
* 131198563: C-crk adapter molecule crk [K04438]
* MAPK13 (131195354): mitogen-activated protein kinase 13 [K04441; EC 2.7.11.24]
* MAPK14 (131196334): mitogen-activated protein kinase 14 isoform X1 [K04441; EC 2.7.11.24]
* MAPK12 (131201873): mitogen-activated protein kinase 12 isoform X1 [K04441; EC 2.7.11.24]
* MAPK11 (131201911): mitogen-activated protein kinase 11 [K04441; EC 2.7.11.24]
* NFATC1 (131194368): nuclear factor of activated T-cells, cytoplasmic 1 isoform X1 [K04446]
* JAK2 (131189824): tyrosine-protein kinase JAK2 isoform X1 [K04447; EC 2.7.10.2]
* DUSP8 (131185295): dual specificity protein phosphatase 8 isoform X1 [K04459; EC 3.1.3.16, 3.1.3.48]
* DUSP7 (131189683): dual specificity protein phosphatase 7 [K04459; EC 3.1.3.16, 3.1.3.48]
* DUSP4 (131193730): dual specificity protein phosphatase 4 [K04459; EC 3.1.3.16, 3.1.3.48]
* DUSP5 (131201360): dual specificity protein phosphatase 5 [K04459; EC 3.1.3.16, 3.1.3.48]
* DUSP16 (131202089): dual specificity protein phosphatase 16 [K04459; EC 3.1.3.16, 3.1.3.48]
* DUSP2 (131203798): dual specificity protein phosphatase 2 [K04459; EC 3.1.3.16, 3.1.3.48]
* CAMK2A (131191470): calcium/calmodulin-dependent protein kinase type II subunit alpha [K04515; EC 2.7.11.17]
* CAMK2G (131200940): calcium/calmodulin-dependent protein kinase type II subunit gamma isoform X1 [K04515; EC 2.7.11.17]
* CAMK2D (131202855): calcium/calmodulin-dependent protein kinase type II subunit delta isoform X1 [K04515; EC 2.7.11.17]
* CAMK2B (131203754): calcium/calmodulin-dependent protein kinase type II subunit beta isoform X1 [K04515; EC 2.7.11.17]
* LRP1 (131193354): prolow-density lipoprotein receptor-related protein 1 isoform X1 [K04550]
* ADGRB1 (131194168): adhesion G protein-coupled receptor B1 [K04596]
* SPHK1 (131191118): sphingosine kinase 1 [K04718; EC 2.7.1.91]
* SPHK2 (131197078): sphingosine kinase 2 [K04718; EC 2.7.1.91]
* EPOR (131192368): erythropoietin receptor [K05079]
* AXL (131204404): tyrosine-protein kinase receptor UFO isoform X1 [K05115; EC 2.7.10.1]
* TYRO3 (131187608): tyrosine-protein kinase receptor TYRO3 [K05116; EC 2.7.10.1]
* MERTK (131189165): tyrosine-protein kinase Mer isoform X1 [K05117; EC 2.7.10.1]
* EPO (131196873): erythropoietin [K05437]
* GAS6 (131199445): growth arrest-specific protein 6 isoform X1 [K05464]
* ABCA1 (131193169): ATP-binding cassette, subfamily A (ABC1), member 1 [K05641]
* PTPN6 (131192330): tyrosine-protein phosphatase non-receptor type 6 [K05697; EC 3.1.3.48]
* PTK2 (131195965): focal adhesion kinase 1 isoform X1 [K05725; EC 2.7.10.2]
* BCAR1 (131184042): breast cancer anti-estrogen resistance 1 [K05726]
* ATP2A2 (131185485): sarcoplasmic/endoplasmic reticulum calcium ATPase 2 isoform X1 [K05853; EC 7.2.2.10]
* 131188825: sarcoplasmic/endoplasmic reticulum calcium ATPase 3 [K05853; EC 7.2.2.10]
* ATP2A1 (131197095): sarcoplasmic/endoplasmic reticulum calcium ATPase 1 [K05853; EC 7.2.2.10]
* CREB1 (131200000): cyclic AMP-responsive element-binding protein 1 [K05870]
* ADAM17 (131195933): disintegrin and metalloproteinase domain-containing protein 17 [K06059; EC 3.4.24.86]
* PLA2G15 (131184080): phospholipase A2 group XV [K06129; EC 3.1.1.5]
* 131187124: platelet glycoprotein 4-like isoform X1 [K06259]
* 131201922: platelet glycoprotein 4-like isoform X1 [K06259]
* 131202478: platelet glycoprotein 4-like [K06259]
* CD47 (131199173): leukocyte surface antigen CD47 isoform X1 [K06266]
* CD24 (131193958): CD24 antigen [K06469]
* PECAM1 (131191166): platelet endothelial cell adhesion molecule isoform X1 [K06471]
* ITGAV (131201343): integrin alpha-V [K06487]
* ITGB3 (131197707): integrin beta-3 isoform X1 [K06493]
* BSG (131188334): basigin [K06535]
* SIRPA (131195137): tyrosine-protein phosphatase non-receptor type substrate 1 [K06551]
* 131195361: signal-regulatory protein beta-1-like [K06551]
* 131195364: tyrosine-protein phosphatase non-receptor type substrate 1-like isoform X1 [K06551]
* 131195367: tyrosine-protein phosphatase non-receptor type substrate 1-like [K06551]
* 131197775: tyrosine-protein phosphatase non-receptor type substrate 1-like [K06551]
* 131198603: signal-regulatory protein beta-1-like isoform X1 [K06551]
* ITGB5 (131204174): integrin beta 5 [K06588]
* ADAM10 (131184515): disintegrin and metalloproteinase domain-containing protein 10 isoform X1 [K06704; EC 3.4.24.81]
* 131188358: disintegrin and metalloproteinase domain-containing protein 10-like [K06704; EC 3.4.24.81]
* 131200662: disintegrin and metalloproteinase domain-containing protein 9-like [K06834; EC 3.4.24.-]
* 131203767: disintegrin and metalloproteinase domain-containing protein 9-like isoform X1 [K06834; EC 3.4.24.-]
* PTPN11 (131185622): tyrosine-protein phosphatase non-receptor type 11 [K07293; EC 3.1.3.48]
* 131186981: tyrosine-protein phosphatase non-receptor type 11-like isoform X1 [K07293; EC 3.1.3.48]
* SLC2A1 (131187006): MFS transporter, SP family, solute carrier family 2 (facilitated glucose transporter), member 1 [K07299]
* RAB14 (131185971): Ras-related protein Rab-14 [K07881]
* RAB5A (131198762): Ras-related protein Rab-5A [K07887]
* RAB5B (131189725): Ras-related protein Rab-5B [K07888]
* RAB5C (131197763): Ras-related protein Rab-5C [K07889]
* 131190271: Ras-related protein Rab-7A [K07897; EC 3.6.5.2]
* RAB7A (131190790): Ras-related protein Rab-7A [K07897; EC 3.6.5.2]
* CALR3 (131187991): calreticulin-3 [K08057]
* CALR (131193571): calreticulin [K08057]
* 131193959: calreticulin-like [K08057]
* HIF1A (131188010): hypoxia-inducible factor 1-alpha [K08268]
* GPR132 (131191764): G protein-coupled receptor 132 [K08426]
* RXRA (131186001): retinoic acid receptor RXR-alpha isoform X1 [K08524]
* PPARG (131190252): peroxisome proliferator-activated receptor gamma isoform X1 [K08530]
* 131198422: oxysterols receptor LXR-beta-like isoform X1 [K08535]
* NR1H3 (131187480): oxysterols receptor LXR-alpha isoform X1 [K08536]
* CPT1A (131184751): carnitine O-palmitoyltransferase 1, liver isoform isoform X1 [K08765; EC 2.3.1.21]
* CPT1C (131196812): carnitine O-palmitoyltransferase 1, brain isoform isoform X1 [K08765; EC 2.3.1.21]
* ARNT (131186538): aryl hydrocarbon receptor nuclear translocator isoform X1 [K09097]
* PBX1 (131196335): pre-B-cell leukemia transcription factor 1 isoform X1 [K09355]
* CEBPB (131194623): CCAAT\/enhancer-binding protein beta [K10048]
* CH25H (131200394): cholesterol 25-hydroxylase [K10223; EC 1.14.99.38]
* SIRT1 (131200792): NAD-dependent protein deacetylase sirtuin-1 [K11411; EC 2.3.1.286]
* PTGS2 (131194108): prostaglandin G/H synthase 2 [K11987; EC 1.14.99.1]
* ELMO1 (131196637): engulfment and cell motility protein 1 [K12366]
* 131192381: serine/threonine-protein kinase Sgk1 isoform X1 [K13302; EC 2.7.11.1]
* TGFB1 (131204693): transforming growth factor beta-1 proprotein [K13375]
* DOCK1 (131201241): dedicator of cytokinesis protein 1 [K13708]
* ATP8A2 (131199410): phospholipid-transporting ATPase IB [K14802; EC 7.6.2.1]
* ATP8A1 (131203086): phospholipid-transporting ATPase IA isoform X1 [K14802; EC 7.6.2.1]
* THBS1 (131187658): thrombospondin-1 [K16857]
* MFGE8 (131184564): lactadherin [K17253]
* NFATC2 (131194608): nuclear factor of activated T-cells, cytoplasmic 2 isoform X1 [K17332]
* NFATC3 (131184150): nuclear factor of activated T-cells, cytoplasmic 3 [K17333]
* NFATC4 (131198542): nuclear factor of activated T-cells, cytoplasmic 4 isoform X1 [K17334]
* DNMT3A (131188972): DNA (cytosine-5)-methyltransferase 3A [K17398; EC 2.1.1.37]
* STAB2 (131201667): stabilin-2 [K19013]
* STAB1 (131193613): stabilin-1 [K19020]
* ANO5 (131187065): anoctamin-5 [K19480]
* ANO4 (131202431): anoctamin-4 [K19499]
* 131187162: anoctamin-7-like isoform X1 [K19501]
* ANO7 (131201227): anoctamin-7 isoform X1 [K19501]
* ANO9 (131184709): anoctamin-9 isoform X1 [K19503]
* CPT1B (131201825): carnitine O-palmitoyltransferase 1, muscle isoform isoform X1 [K19523; EC 2.3.1.21]
* TGFBRAP1 (131199132): vacuolar protein sorting-associated protein 3 [K20177]
* VPS8 (131200508): vacuolar protein sorting-associated protein 8 [K20178]
* VPS11 (131204073): vacuolar protein sorting-associated protein 11 [K20179]
* VPS16 (131202764): vacuolar protein sorting-associated protein 16 [K20180]
* VPS18 (131187626): vacuolar protein sorting-associated protein 18 [K20181]
* VPS33A (131185731): vacuolar protein sorting-associated protein 33A [K20182]
* VPS39 (131187589): Vam6/Vps39-like protein vacuolar protein sorting-associated protein 39 [K20183]
* VPS41 (131196636): vacuolar protein sorting-associated protein 41 [K20184]
* 131192345: hepatitis A virus cellular receptor 2-like [K20414]
* GULP1 (131201223): PTB domain-containing engulfment adapter protein 1 [K23285]
* SLC66A1 (131187030): solute carrier family 66 (lysosomal lysine-arginine transporter), member 1 [K23678]
* 131200912: solute carrier family 66 (lysosomal lysine-arginine transporter), member 1 [K23678]
* MEGF11 (131184752): multiple epidermal growth factor-like domains protein 10/11 [K24068]
* MEGF10 (131189883): multiple epidermal growth factor-like domains protein 10/11 [K24068]
* SCARF1 (131188557): scavenger receptor class F member 1 [K24318]
* XKR6 (131189034): XK-related protein 4/6/7 [K26811]
* XKR7 (131195094): XK-related protein 4/6/7 [K26811]
* XKR4 (131195143): XK-related protein 4/6/7 [K26811]
* XKR9 (131195135): XK-related protein 9 [K26814]
* ATP11A (131199096): phospholipid-transporting ATPase IH isoform X1 [K26934; EC 7.6.2.1]
* ATP11B (131200532): phospholipid-transporting ATPase IF isoform X1 [K26934; EC 7.6.2.1]
* ATP11C (131204995): phospholipid-transporting ATPase IG isoform X1 [K26934; EC 7.6.2.1]
* 131184047: cell cycle control protein 50 [K26935]
* CDC50A (131194769): cell cycle control protein 50 [K26935]
